16bestgem Ectocarpus fasciculatus MALE: dermatan sulfate biosynthesis
Organism: Ectocarpus fasciculatus
3 reactions and 1 gene.

1. 3'-phospho-5'-adenylyl sulfate:[dermatan]-N-acetyl-D-galactosamine 4-sulfotransferase (RXN-11555)
   dermatan-[core protein] + 3'-phosphoadenylyl-sulfate → [dermatan sulfate] containing 4-O-sulfo-N-acetyl-D-galactosamine + adenosine 3',5'-bisphosphate + H+  (cytosol)
   Genes: E_fasciculatus_M_contig173_5143_1

2. RXN-22504
   3'-phosphoadenylyl-sulfate + [dermatan-sulfate] containing 2-O-sulfo-α-L-iduronate → H+ + dermatan sulfate containing 4-O-sulfo-N-acetyl-D-galactosamine and L-iduronate 2-O-sulfate + adenosine 3',5'-bisphosphate  (cytosol)
   Genes: E_fasciculatus_M_contig173_5143_1

3. 3'-phosphoadenylyl-sulfate:[dermatan]-4-O-sulfo-N-acetyl-D-galactosamine 6-O-sulfotransferase (RXN-7953)
   dermatan sulfate containing 4-O-sulfo-N-acetyl-D-galactosamine and L-iduronate 2-O-sulfate + 3'-phosphoadenylyl-sulfate → dermatan sulfate containing 4,6-di-O-sulfo-N-acetyl-D-galactosamine and L-iduronate 2-O-sulfate + adenosine 3',5'-bisphosphate + H+  (cytosol)
   Genes: E_fasciculatus_M_contig173_5143_1